Tetrahydrofolate interconversion in Halovibrio variabilis

Class: One-carbon metabolism. Proteins placed by automatic annotation (unreviewed entries).

Member: glycine hydroxymethyltransferase (EC 2.1.2.1). Genes: glyA2_1 (HVA01_01190, A0A511ULX9), glyA2_2 (HVA01_33160, A0A511USV2)
  (6R)-5,10-methylene-5,6,7,8-tetrahydrofolate + glycine + H2O = (6S)-5,6,7,8-tetrahydrofolate + L-serine [RHEA:15481]
Member: methylenetetrahydrofolate reductase (NADH) (EC 1.5.1.54); methylenetetrahydrofolate reductase [NAD(P)H] (EC 1.5.1.20). Genes: metF (HVA01_33280, A0A511UX12)
  (6S)-5-methyl-5,6,7,8-tetrahydrofolate + NAD(+) = (6R)-5,10-methylene-5,6,7,8-tetrahydrofolate + NADH + H(+) [RHEA:19821]
Member: methylenetetrahydrofolate dehydrogenase (NADP(+)) (EC 1.5.1.5); methenyltetrahydrofolate cyclohydrolase (EC 3.5.4.9). Genes: folD (HVA01_05650, A0A511UK08)
  (6R)-5,10-methylene-5,6,7,8-tetrahydrofolate + NADP(+) = (6R)-5,10-methenyltetrahydrofolate + NADPH [RHEA:22812]
  (6R)-5,10-methenyltetrahydrofolate + H2O = (6R)-10-formyltetrahydrofolate + H(+) [RHEA:23700]
